Coenzyme metabolism > iron-sulfur cluster assembly machinery > plastidial SUF system > assembly phase > SUF-BCD scaffold complex > component SUF-D
Fragaria vesca, MapMan bin assignment (PLAZA 5.0)

Identifier: 7.11.1.1.1.3
Parent bin: Coenzyme metabolism > iron-sulfur cluster assembly machinery > plastidial SUF system > assembly phase > SUF-BCD scaffold complex

Genes assigned to this bin (1):
- FvH4_6g31710
